Heme biosynthesis in Plautia stali symbiont

Genome GCA_000180175.2 (Gammaproteobacteria); 12 of 14 orthologous groups present.

- GlnS, Glutamyl-tRNA synthetase (COG0008; EC 6.1.1.17): E05_02650 (BAN95031.1, 141 aa), E05_02660 (BAN95032.1, 48 aa), E05_07880 (BAN95554.1, 568 aa), E05_18700 (BAN96636.1, 473 aa)
- HemA, Glutamyl-tRNA reductase (COG0373; EC 1.2.1.70): E05_14230 (BAN96189.1, 418 aa)
- HemL, Glutamate-1-semialdehyde aminotransferase (COG0001; EC 5.4.3.8): E05_02850 (BAN95051.1, 426 aa)
- HemB, Delta-aminolevulinic acid dehydratase (porphobilinogen synthase) (COG0113; EC 4.2.1.24): E05_45930 (BAN99359.1, 307 aa)
- HemC, Porphobilinogen deaminase (COG0181; EC 2.5.1.61): E05_20610 (BAN96827.1, 317 aa)
- HemD, Uroporphyrinogen-III synthase (COG1587; EC 4.2.1.75): E05_20620 (BAN96828.1, 246 aa)
- HemE, Uroporphyrinogen-III decarboxylase (COG0407; EC 4.1.1.37): E05_00860 (BAN94852.1, 355 aa)
- HemF, Coproporphyrinogen III oxidase, oxygen-dependent (COG0408; EC 1.3.3.3): E05_25680 (BAN97334.1, 269 aa)
- HemN, Coproporphyrinogen III oxidase, SAM-dependent (COG0635; EC 1.3.98.3): E05_01190 (BAN94885.1, 310 aa), E05_01200 (BAN94886.1, 118 aa), E05_39400 (BAN98706.1, 376 aa), E05_39900 (BAN98756.1, 164 aa)
- FldA, Protoporphyrinogen IX dehydrogenase (menaquionone) (COG0716; EC 1.3.5.3): E05_07910 (BAN95557.1, 176 aa), E05_29050 (BAN97671.1, 130 aa), E05_46270 (BAN99393.1, 148 aa), E05_47110 (BAN99477.1, 172 aa)
- HemH, Protoheme ferro-lyase (ferrochelatase) (COG0276; EC 4.99.1.1): E05_48300 (BAN99596.1, 319 aa)
- CysG2, Siroheme synthase (precorrin-2 oxidase/ferrochelatase domain) (COG1648; EC 1.3.1.76): E05_41220 (BAN98888.1, 454 aa), E05_45040 (BAN99270.1, 471 aa)
Not found in this genome: HemY (COG1232), HemJ (COG1981)
